Biosynthesis of enediyne antibiotics - Mycobacterium paraterrae
KEGG pathway mpaa01059
Organism: Mycobacterium paraterrae (Prokaryotes > Bacteria > Actinomycetota > Mycobacterium)
The steps and any description are KEGG's general ones. This genome's genes are matched to them by orthology.
Class: Metabolism > Metabolism of terpenoids and polyketides

Enediyne natural products are potent antitumor antibiotics produced by a variety of Actinomycetes. Enediyne has a unique structure consisting of three building blocks: aromatic, sugar and enediyne core. The enediyne core contains two acetylenic groups conjugated to a double bond in a 9- or 10-membered ring, and it is synthesized by an iterative type I polyketide synthase and other tailoring proteins. The 10-membered enediyne such as calicheamicin also contains an allylic trisulfide group, which acts as a trigger for diradical formation. This diagram shows the biosynthesis of C-1027, maduropeptin, neocarzinostatin, kedarcidin and calicheamicin. Some aromatic moieties are synthesized via iterative type I polyketide synthases, and others are derived from chorismate and aromatic amino acids such as tyrosine and azatyrosine. Finally, the aromatic and sugar building blocks are attached to the enediyne core by acyltransferases, condensation enzymes and glucosyltransferases.

Genes
* MKK62_10265: epoxide hydrolase 1 [K21159]
